AGORA2 Lachnospiraceae nov ERR1022274: Alanine and aspartate metabolism
Organism: Lachnospiraceae nov ERR1022274
8 reactions and 11 genes.
Reactions are grouped by the subsystem they have in other AGORA2 strains.

reaction | equation | compartment | EC | gene rule | PMID
Alanine glyoxylate aminotransferase (irreversible) | L-alanine + glyoxylate → Glycine + Pyruvate | cytoplasm | 2.6.1.44 | ERR1022274.contigs.RAST.CDS.1569 and ERR1022274.contigs.RAST.CDS.1569 | -
Alanine Racemase | L-alanine ⇌ D-alanine | cytoplasm | 5.1.1.1 | ERR1022274.contigs.RAST.CDS.2972 | -
D-alanine--D-alanine ligase (EC 6.3.2.4) | 2 D-alanine + ATP → ADP + D-Alanyl-D-alanine + proton + hydrogenphosphate | cytoplasm | 6.3.2.4 | - | -
Argininosuccinate Synthase | L-aspartate + ATP + L-citrulline → AMP + N(omega)-(L-Arginino)succinate + proton + Diphosphate | cytoplasm | 6.3.4.5 | ERR1022274.contigs.RAST.CDS.645 | -
Argininosuccinate Lyase | N(omega)-(L-Arginino)succinate ⇌ L-arginine + Fumarate | cytoplasm | 4.3.2.1 | ERR1022274.contigs.RAST.CDS.1226 | -
Asparagine Synthase (Glutamine-Hydrolysing) | L-aspartate + ATP + L-glutamine + Water → AMP + L-asparagine + L-glutamate + proton + Diphosphate | cytoplasm | 6.3.5.4 | ERR1022274.contigs.RAST.CDS.1189 or ERR1022274.contigs.RAST.CDS.1213 | -
Aspartate Transaminase | 2-Oxoglutarate + L-aspartate ⇌ L-glutamate + Oxaloacetate | cytoplasm | 2.6.1.1 | ERR1022274.contigs.RAST.CDS.2707 or ERR1022274.contigs.RAST.CDS.929 or ERR1022274.contigs.RAST.CDS.1197 or ERR1022274.contigs.RAST.CDS.1824 | -
asparagine synthetase | L-aspartate + ATP + Ammonium → AMP + L-asparagine + proton + Diphosphate | cytoplasm | 6.3.1.1 | ERR1022274.contigs.RAST.CDS.1251 | -

Genes: ERR1022274.contigs.RAST.CDS.1569, ERR1022274.contigs.RAST.CDS.2972, ERR1022274.contigs.RAST.CDS.1226, ERR1022274.contigs.RAST.CDS.645, ERR1022274.contigs.RAST.CDS.1189, ERR1022274.contigs.RAST.CDS.1213, ERR1022274.contigs.RAST.CDS.1251, ERR1022274.contigs.RAST.CDS.2707, ERR1022274.contigs.RAST.CDS.929, ERR1022274.contigs.RAST.CDS.1197, ERR1022274.contigs.RAST.CDS.1824